Pyrimidine synthesis in Catenibacterium mitsuokai ERR2221198
Subsystem of AGORA2 Catenibacterium mitsuokai ERR2221198, a genome-scale metabolic model of Catenibacterium mitsuokai ERR2221198, version 2.01. It holds 23 reactions and 22 genes.

- 2 ATP + L-glutamine + H2O + Bicarbonate → 2 ADP + Carbamoyl phosphate + L-glutamate + 2 H+ + phosphate in the cytosol. Carbamoyl-Phosphate Synthase (Glutamine-Hydrolysing) (EC 6.3.5.5), encoded by ERR2221198.contigs.RAST.CDS.1332 and ERR2221198.contigs.RAST.CDS.1331. Rhea 18636; KEGG R00575; MetaNetX MNXR96485.
- L-aspartate + Carbamoyl phosphate → N-Carbamoyl-L-aspartate + H+ + phosphate in the cytosol. aspartate carbamoyltransferase (EC 2.1.3.2), encoded by ERR2221198.contigs.RAST.CDS.1447 or ERR2221198.contigs.RAST.CDS.1446. Rhea 20016; KEGG R01397; MetaNetX MNXR96080.
- (S)-dihydroorotate + H2O ⇌ N-Carbamoyl-L-aspartate + H+ in the cytosol. Dihydroorotase (EC 3.5.2.3), encoded by ERR2221198.contigs.RAST.CDS.2233. Rhea 24299; KEGG R01993; MetaNetX MNXR97428.
- ATP + L-glutamine + H2O + UTP → ADP + CTP + L-glutamate + 2 H+ + phosphate in the cytosol. CTP Synthase (Glutamine) (EC 6.3.4.2), encoded by ERR2221198.contigs.RAST.CDS.597. Rhea 26429; KEGG R00573; MetaNetX MNXR96945.
- (S)-dihydroorotate + Ubiquinone-8 → Orotate + Ubiquinol-8 in the cytosol. dihydoorotic acid dehydrogenase (quinone8) (EC 1.3.5.2), encoded by ERR2221198.contigs.RAST.CDS.2235 and (ERR2221198.contigs.RAST.CDS.2234 or ERR2221198.contigs.RAST.CDS.1370). MetaNetX MNXR68704.
- Orotate + 5-Phospho-alpha-D-ribose 1-diphosphate → Orotidine 5-phosphate + Diphosphate in the cytosol. Orotidine-5-phosphate pyrophosphate phosphoribosyltransferase (EC 2.4.2.10), encoded by ERR2221198.contigs.RAST.CDS.1975. MetaNetX MNXR69599.
- H+ + Orotidine 5-phosphate → CO2 + UMP in the cytosol. Orotidine-5-Phosphate Decarboxylase (EC 4.1.1.23), encoded by ERR2221198.contigs.RAST.CDS.1974. Rhea 11599; KEGG R00965; MetaNetX MNXR102190.
- (S)-dihydroorotate + Menaquinone 8 → Menaquinol 8 + Orotate in the cytosol. dihydroorotic acid (menaquinone-8) (EC 1.3.5.2), encoded by (ERR2221198.contigs.RAST.CDS.1370 or ERR2221198.contigs.RAST.CDS.2234) and ERR2221198.contigs.RAST.CDS.2235. MetaNetX MNXR26702.
- ATP + Uridine → ADP + H+ + UMP in the cytosol. Uridine Kinase (ATP:Uridine) (EC 2.7.1.213, 2.7.1.48), encoded by ERR2221198.contigs.RAST.CDS.1482 or ERR2221198.contigs.RAST.CDS.1884. KEGG R00964; MetaNetX MNXR105162.
- Cytidine + dCTP → CMP + dCDP + H+ in the cytosol. cytidine kinase (dCTP:Cytidine) (EC 2.7.1.48), encoded by ERR2221198.contigs.RAST.CDS.1482. MetaNetX MNXR73903.
- Cytidine + dUTP → CMP + dUDP + H+ in the cytosol. cytidine kinase (dUTP:Cytidine) (EC 2.7.1.48), encoded by ERR2221198.contigs.RAST.CDS.1482. MetaNetX MNXR73904.
- Cytidine + dATP → CMP + dADP + H+ in the cytosol. cytidine kinase (dATP:Cytidine) (EC 2.7.1.48), encoded by ERR2221198.contigs.RAST.CDS.1482. MetaNetX MNXR59265.
- Cytidine + dGTP → CMP + dGDP + H+ in the cytosol. cytidine kinase (dGTP:Cytidine) (EC 2.7.1.48), encoded by ERR2221198.contigs.RAST.CDS.1482. MetaNetX MNXR73843.
- Cytidine + dTTP → CMP + dTDP + H+ in the cytosol. cytidine kinase (dTTP:Cytidine) (EC 2.7.1.48), encoded by ERR2221198.contigs.RAST.CDS.1482. MetaNetX MNXR73844.
- GTP + Uridine → GDP + H+ + UMP in the cytosol. uridine kinase (GTP:Uridine) (EC 2.7.1.48), encoded by ERR2221198.contigs.RAST.CDS.1482 or ERR2221198.contigs.RAST.CDS.1884. KEGG R00968; MetaNetX MNXR105163.
- ITP(3-) + Uridine → H+ + IDP(3-) + UMP in the cytosol. uridine kinase (ITP:Uridine) (EC 2.7.1.48), encoded by ERR2221198.contigs.RAST.CDS.1482 or ERR2221198.contigs.RAST.CDS.1884. KEGG R00970; MetaNetX MNXR105164.
- Uridine + UTP → H+ + UDP + UMP in the cytosol. uridine kinase (UTP:Uridine) (EC 2.7.1.48), encoded by ERR2221198.contigs.RAST.CDS.1482. MetaNetX MNXR73712.
- dCTP + Uridine → dCDP + H+ + UMP in the cytosol. uridine kinase (dCTP:Uridine) (EC 2.7.1.48), encoded by ERR2221198.contigs.RAST.CDS.1482. MetaNetX MNXR73895.
- dUTP + Uridine → dUDP + H+ + UMP in the cytosol. uridine kinase (dUTP:Uridine) (EC 2.7.1.48), encoded by ERR2221198.contigs.RAST.CDS.1482. MetaNetX MNXR73896.
- dATP + Uridine → dADP + H+ + UMP in the cytosol. uridine kinase (dATP:Uridine) (EC 2.7.1.48), encoded by ERR2221198.contigs.RAST.CDS.1482. MetaNetX MNXR59266.
- dGTP + Uridine → dGDP + H+ + UMP in the cytosol. uridine kinase (dGTP:Uridine) (EC 2.7.1.48), encoded by ERR2221198.contigs.RAST.CDS.1482. MetaNetX MNXR73814.
- dTTP + Uridine → dTDP + H+ + UMP in the cytosol. uridine kinase (dTTP:Uridine) (EC 2.7.1.48), encoded by ERR2221198.contigs.RAST.CDS.1482. MetaNetX MNXR73845.
- alpha-D-Ribose 5-phosphate + uracil ⇌ H2O + Pseudouridine 5-phosphate in the cytosol. yUMP synthetase (EC 4.2.1.70), encoded by (ERR2221198.contigs.RAST.CDS.2453 and ERR2221198.contigs.RAST.CDS.1908) or ((ERR2221198.contigs.RAST.CDS.2491 or ERR2221198.contigs.RAST.CDS.1400) and unknown genes and ERR2221198.contigs.RAST.CDS.1932 and ERR2221198.contigs.RAST.CDS.1496 and (ERR2221198.contigs.RAST.CDS.360 or ERR2221198.contigs.RAST.CDS.1208 or ERR2221198.contigs.RAST.CDS.1950)). MetaNetX MNXR70083.

Genes: ERR2221198.contigs.RAST.CDS.1447, ERR2221198.contigs.RAST.CDS.1446, ERR2221198.contigs.RAST.CDS.1332, ERR2221198.contigs.RAST.CDS.1331, ERR2221198.contigs.RAST.CDS.597, ERR2221198.contigs.RAST.CDS.2235, ERR2221198.contigs.RAST.CDS.2234, ERR2221198.contigs.RAST.CDS.1370, ERR2221198.contigs.RAST.CDS.2233, ERR2221198.contigs.RAST.CDS.1974, ERR2221198.contigs.RAST.CDS.1975, ERR2221198.contigs.RAST.CDS.1482, ERR2221198.contigs.RAST.CDS.1884, ERR2221198.contigs.RAST.CDS.2453, ERR2221198.contigs.RAST.CDS.1908, ERR2221198.contigs.RAST.CDS.2491, ERR2221198.contigs.RAST.CDS.1400, ERR2221198.contigs.RAST.CDS.1932, ERR2221198.contigs.RAST.CDS.1496, ERR2221198.contigs.RAST.CDS.360, ERR2221198.contigs.RAST.CDS.1208, ERR2221198.contigs.RAST.CDS.1950